L-asparagine biosynthesis in Nomascus leucogenys

Class: Amino-acid biosynthesis. Proteins placed by automatic annotation (unreviewed entries).

Sub-pathway: L-asparagine from L-aspartate (L-Gln route)
Step 1 of 1: asparagine synthase (glutamine-hydrolyzing) (EC 6.3.5.4). Genes: ASNS (G1S1V8)
  L-aspartate + L-glutamine + ATP + H2O = L-asparagine + L-glutamate + AMP + diphosphate + H(+) [RHEA:12228]
